# N-Glycan biosynthesis - Gigantopelta aegis (peltospirid snail)
KEGG pathway gae00510
Organism: Gigantopelta aegis (peltospirid snail) (Eukaryotes > Animals > other Protostomes > Mollusks)
Derived from the reference map by orthology, which does not show that the pathway is active here.
Class: Metabolism > Glycan biosynthesis and metabolism

N-glycans or asparagine-linked glycans are major constituents of glycoproteins in eukaryotes. N-glycans are covalently attached to asparagine with the consensus sequence of Asn-X-Ser/Thr by an N-glycosidic bond, GlcNAc b1- Asn. Biosynthesis of N-glycans begins on the cytoplasmic face of the ER membrane with the transferase reaction of UDP-GlcNAc and the lipid-like precursor P-Dol (dolichol phosphate) to generate GlcNAc a1- PP-Dol. After sequential addition of monosaccharides by ALG glycosyltransferases, the N-glycan precursor is attached by the OST (oligosaccharyltransferase) complex to the polypeptide chain that is being synthesized and translocated through the ER membrane. The protein-bound N-glycan precursor is subsequently trimmed, extended, and modified in the ER and Golgi by a complex series of reactions catalyzed by membrane-bound glycosidases and glycosyltransferases. N-glycans thus synthesized are classified into three types: high-mannose type, complex type, and hybrid type. Defects in N-glycan biosynthesis lead to a variety of human diseases known as congenital disorders of glycosylation.

## N-glycan precursor biosynthesis (module M00055, complete in this genome)
Step 1: Dolichyl phosphate => N-Acetyl-D-glucosaminyldiphosphodolichol. UDP-N-acetyl-alpha-D-glucosamine + Dolichyl phosphate <=> UMP + N-Acetyl-D-glucosaminyldiphosphodolichol (R05969, EC 2.7.8.15). Catalysed by UDP-N-acetylglucosamine--dolichyl-phosphate N-acetylglucosaminephosphotransferase: 121386494, 121391326.
Step 2: N-Acetyl-D-glucosaminyldiphosphodolichol => N,N'-Chitobiosyldiphosphodolichol. UDP-N-acetyl-D-glucosamine + N-Acetyl-D-glucosaminyldiphosphodolichol <=> UDP + N,N'-Chitobiosyldiphosphodolichol (R05970, EC 2.4.1.141). Catalysed by beta-1,4-N-acetylglucosaminyltransferase: 121375536; beta-1,4-N-acetylglucosaminyltransferase: 121376149.
Step 3: N,N'-Chitobiosyldiphosphodolichol => (GlcNAc)2 (Man)1 (PP-Dol)1. GDP-D-mannose + N,N'-Chitobiosyldiphosphodolichol <=> GDP + G00003 (R05972, EC 2.4.1.142). Catalysed by beta-1,4-mannosyltransferase: 121378477.
Step 4: (GlcNAc)2 (Man)1 (PP-Dol)1 => (GlcNAc)2 (Man)2 (PP-Dol)1. GDP-D-mannose + G00003 <=> GDP + G00004 (R05973, EC 2.4.1.132). Catalysed by alpha-1,3/alpha-1,6-mannosyltransferase: 121390597.
Step 5: (GlcNAc)2 (Man)2 (PP-Dol)1 => (GlcNAc)2 (Man)3 (PP-Dol)1. GDP-D-mannose + G00004 <=> GDP + G00005 (R06238, EC 2.4.1.257). Catalysed by alpha-1,3/alpha-1,6-mannosyltransferase: 121390597.
Step 6: (GlcNAc)2 (Man)3 (PP-Dol)1 => (GlcNAc)2 (Man)4 (PP-Dol)1. G00005 + GDP-D-mannose <=> G10526 + GDP (R06127, EC 2.4.1.131). Catalysed by alpha-1,2-mannosyltransferase: 121375564.
Step 7: (GlcNAc)2 (Man)4 (PP-Dol)1 => (GlcNAc)2 (Man)5 (PP-Dol)1. G10526 + GDP-D-mannose <=> G00006 + GDP (R06128, EC 2.4.1.131). Catalysed by alpha-1,2-mannosyltransferase: 121375564.
Step 8: (GlcNAc)2 (Man)5 (PP-Dol)1 => (GlcNAc)2 (Man)6 (PP-Dol)1. Dolichyl phosphate D-mannose + G00006 <=> Dolichyl phosphate + G10595 (R06258, EC 2.4.1.258). Catalysed by alpha-1,3-mannosyltransferase: 121390238.
Step 9: (GlcNAc)2 (Man)6 (PP-Dol)1 => (GlcNAc)2 (Man)7 (PP-Dol)1. Dolichyl phosphate D-mannose + G10595 <=> Dolichyl phosphate + G10596 (R06259, EC 2.4.1.259). Catalysed by alpha-1,2-mannosyltransferase: 121374444.
Step 10: (GlcNAc)2 (Man)7 (PP-Dol)1 => (GlcNAc)2 (Man)8 (PP-Dol)1. Dolichyl phosphate D-mannose + G10596 <=> Dolichyl phosphate + G10597 (R06260, EC 2.4.1.260). Catalysed by alpha-1,6-mannosyltransferase: 121390318.
Step 11: (GlcNAc)2 (Man)8 (PP-Dol)1 => (GlcNAc)2 (Man)9 (PP-Dol)1. Dolichyl phosphate D-mannose + G10597 <=> Dolichyl phosphate + G00007 (R06261, EC 2.4.1.261). Catalysed by alpha-1,2-mannosyltransferase: 121374444.
Step 12: From the substrate of step 1: Dolichyl phosphate => Dolichyl beta-D-glucosyl phosphate. UDP-glucose + Dolichyl phosphate <=> UDP + Dolichyl beta-D-glucosyl phosphate (R01005, EC 2.4.1.117). Catalysed by dolichyl-phosphate beta-glucosyltransferase: 121375350.
Step 13: Dolichyl beta-D-glucosyl phosphate + (GlcNAc)2 (Man)9 (PP-Dol)1 => (Glc)1 (GlcNAc)2 (Man)9 (PP-Dol)1. Dolichyl D-glucosyl phosphate + G00007 <=> Dolichyl phosphate + G10598 (R06262, EC 2.4.1.267). Catalysed by alpha-1,3-glucosyltransferase: 121376193.
Step 14: (Glc)1 (GlcNAc)2 (Man)9 (PP-Dol)1 => (Glc)2 (GlcNAc)2 (Man)9 (PP-Dol)1. Dolichyl D-glucosyl phosphate + G10598 <=> Dolichyl phosphate + G10599 (R06263, EC 2.4.1.265). Catalysed by alpha-1,3-glucosyltransferase: 121374499.
Step 15: (Glc)2 (GlcNAc)2 (Man)9 (PP-Dol)1 => (Glc)3 (GlcNAc)2 (Man)9 (PP-Dol)1. Dolichyl D-glucosyl phosphate + G10599 <=> Dolichyl phosphate + G00008 (R06264, EC 2.4.1.256). Catalysed by alpha-1,2-glucosyltransferase: 121369480.

## N-glycan precursor trimming (module M00073, complete in this genome)
Step 1: (Glc)3 (GlcNAc)2 (Man)9 (Asn)1 => (Glc)2 (GlcNAc)2 (Man)9 (Asn)1. H2O + G00009 <=> beta-D-Glucose + G00171 (R05979, EC 3.2.1.106). Catalysed by mannosyl-oligosaccharide glucosidase: 121384133, 121392738.
Step 2: (Glc)2 (GlcNAc)2 (Man)9 (Asn)1 => (Glc)1 (GlcNAc)2 (Man)9 (Asn)1. H2O + G00171 <=> D-Glucose + G00010 (R05980, EC 3.2.1.207). Catalysed by mannosyl-oligosaccharide alpha-1,3-glucosidase: 121371062.
Step 3: (Glc)1 (GlcNAc)2 (Man)9 (Asn)1 => (GlcNAc)2 (Man)9 (Asn)1. H2O + G00010 <=> D-Glucose + G00011 (R05981, EC 3.2.1.207). Catalysed by mannosyl-oligosaccharide alpha-1,3-glucosidase: 121371062.
Step 4: (GlcNAc)2 (Man)9 (Asn)1 => (GlcNAc)2 (Man)8 (Asn)1. H2O + G00011 <=> D-Mannose + G10694 (R06722, EC 3.2.1.209). Catalysed by endoplasmic reticulum Man9GlcNAc2 1,2-alpha-mannosidase: 121366616, 121384018.
Step 5: (GlcNAc)2 (Man)8 (Asn)1 => (GlcNAc)2 (Man)5 (Asn)1. G10694 + 3 H2O <=> G00012 + 3 D-Mannose (R12479, EC 3.2.1.113). Catalysed by mannosyl-oligosaccharide alpha-1,2-mannosidase: 121366151, 121372559.

## N-glycan biosynthesis, complex type (module M00075, partly present)
Step 1: (GlcNAc)3 (Man)5 (Asn)1 => (GlcNAc)3 (Man)3 (Asn)1. G00013 + 2 H2O <=> G00014 + 2 alpha-D-Mannose (R05984, EC 3.2.1.114). Catalysed by alpha-mannosidase II: 121371265, 121373761, 121384824.
Step 2: (GlcNAc)3 (Man)3 (Asn)1 => (GlcNAc)4 (Man)3 (Asn)1. UDP-N-acetyl-D-glucosamine + G00014 <=> UDP + G00015 (R05985, EC 2.4.1.143). Catalysed by alpha-1,6-mannosyl-glycoprotein beta-1,2-N-acetylglucosaminyltransferase: 121367249, 121383477, 121384942, 121387206, 121387207, 121387209, 121387210, 121387212, 121387213, 121387214, 121387216, 121387217, 121387805.
Step 3: (GlcNAc)4 (Man)3 (Asn)1 => (GlcNAc)5 (Man)3 (Asn)1. UDP-N-acetyl-D-glucosamine + G00015 <=> UDP + G00019 (R05986, EC 2.4.1.144). Catalysed by beta-1,4-mannosyl-glycoprotein beta-1,4-N-acetylglucosaminyltransferase: 121377507, 121377575.
Step 4: From the product of step 2: (GlcNAc)4 (Man)3 (Asn)1 => (GlcNAc)5 (Man)3 (Asn)1. UDP-N-acetyl-D-glucosamine + G00015 <=> UDP + G00020 (R05987, EC 2.4.1.145). Catalysed by alpha-1,3-mannosylglycoprotein beta-1,4-N-acetylglucosaminyltransferase A/B: 121376115, 121376562.
Step 5: (GlcNAc)5 (Man)3 (Asn)1 => (GlcNAc)6 (Man)3 (Asn)1. UDP-N-acetyl-D-glucosamine + G00020 <=> UDP + G00021 (R05991, EC 2.4.1.155). Catalysed by alpha-1,3(6)-mannosylglycoprotein beta-1,6-N-acetyl-glucosaminyltransferase: 121387511.
Step 6: (GlcNAc)6 (Man)3 (Asn)1 => (GlcNAc)7 (Man)3 (Asn)1. UDP-N-acetyl-D-glucosamine + G00021 <=> UDP + G00022 (R05992, EC 2.4.1.201). Catalysed by alpha-1,3-mannosylglycoprotein beta-1,4-N-acetylglucosaminyltransferase C: 121382652, 121383354.
Step 7: From the product of step 2: (GlcNAc)4 (Man)3 (Asn)1 => Core fucose. GDP-L-fucose + G00015 <=> GDP + Core fucose (R05988, EC 2.4.1.68). Catalysed by glycoprotein 6-alpha-L-fucosyltransferase: 121372238.
Step 8: Core fucose => (Gal)2 (GlcNAc)4 (LFuc)1 (Man)3 (Asn)1. 2 UDP-D-galactose + Core fucose <=> 2 UDP + G00017 (R05989, EC 2.4.1.38). Catalysed by beta-1,4-galactosyltransferase 3: 121372623, 121377278.
Step 9: (Gal)2 (GlcNAc)4 (LFuc)1 (Man)3 (Asn)1 => DS 3. Reaction R05990. No gene is listed for this step.

## Further reactions
* (Glc)3 (GlcNAc)2 (Man)9 (PP-Dol)1 + Protein asparagine => Dolichyl diphosphate + (Glc)3 (GlcNAc)2 (Man)9 (Asn)1. Protein asparagine + G00008 <=> Dolichyl diphosphate + G00009 (R05976, EC 2.4.99.18). Catalysed by dolichyl-diphosphooligosaccharide---protein glycosyltransferase: 121376850, 121385006; dolichyl-diphosphooligosaccharide---protein glycosyltransferase subunit 1 (ribophorin I): 121367601; dolichyl-diphosphooligosaccharide---protein glycosyltransferase subunit 2 (ribophorin II): 121377524; dolichyl-diphosphooligosaccharide---protein glycosyltransferase subunit DAD1/OST2: 121388567; dolichyl-diphosphooligosaccharide---protein glycosyltransferase subunit DDOST/WBP1: 121390134; dolichyl-diphosphooligosaccharide---protein glycosyltransferase subunit MAGT1/TUSC3: 121374263; oligosaccharyltransferase complex subunit OSTC: 121382546; transmembrane protein 258: 121372426; dolichyl-diphosphooligosaccharide--protein glycosyltransferase subunit KCP2: 121381128.
* Dolichol => Dolichyl phosphate. CTP + Dolichol <=> CDP + Dolichyl phosphate (R01018, EC 2.7.1.108). Catalysed by dolichol kinase: 121385318.
* GDP-mannose + Dolichyl phosphate => Dolichyl phosphate D-mannose. GDP-mannose + Dolichyl phosphate <=> GDP + Dolichyl phosphate D-mannose (R01009, EC 2.4.1.83). Catalysed by dolichol-phosphate mannosyltransferase: 121389026, 121391163; dolichol phosphate-mannose biosynthesis regulatory protein: 121384477; dolichol-phosphate mannosyltransferase subunit 3: 121390281.
* (GlcNAc)2 (Man)5 (Asn)1 => (GlcNAc)3 (Man)5 (Asn)1. UDP-N-acetyl-D-glucosamine + G00012 <=> UDP + G00013 (R05983, EC 2.4.1.101). Catalysed by alpha-1,3-mannosyl-glycoprotein beta-1,2-N-acetylglucosaminyltransferase: 121373484.
* Dolichyl diphosphate => Dolichyl phosphate. Dolichyl diphosphate + H2O <=> Dolichyl phosphate + Orthophosphate (R01004, EC 3.6.1.43). Catalysed by dolichyldiphosphatase: 121383945.
* Polyprenol => Dolichol. Dolichol + NADP+ <=> Polyprenol + NADPH + H+ (R12299, EC 1.3.1.94). Catalysed by 3-oxo-5-alpha-steroid 4-dehydrogenase 3 / polyprenol reductase: 121376284.
* Polyprenol => ditrans,polycis-Polyprenal. Polyprenol + NAD+ <=> ditrans,polycis-Polyprenal + NADH + H+ (R13402, EC 1.1.1.441). Catalysed by polyprenol dehydrogenase [NAD(P)H]: 121376373.
* ditrans,polycis-Polyprenal => Dolichal. Dolichal + NADP+ <=> ditrans,polycis-Polyprenal + NADPH + H+ (R13444, EC 1.3.1.94). Catalysed by 3-oxo-5-alpha-steroid 4-dehydrogenase 3 / polyprenol reductase: 121376284.
* Dolichal => Dolichol. Dolichol + NADP+ <=> Dolichal + NADPH + H+ (R13403, EC 1.1.1.441). Catalysed by polyprenol dehydrogenase [NAD(P)H]: 121376373.

## Interactions and regulation (reference wiring, genes placed by orthology)
* 121366616 [MAN1B]/121384018 [MAN1B] is linked to 121366151 [MAN1A_C]/121372559 [MAN1A_C] (relation type not given).
* 121366151 [MAN1A_C]/121372559 [MAN1A_C] is linked to 121373484 [MGAT1] (relation type not given).

## Modules complete in this genome
* N-glycan precursor biosynthesis (M00055)
* N-glycosylation by oligosaccharyltransferase (M00072)
* N-glycan precursor trimming (M00073)
